Galactose metabolism in Parabacteroides merdae ERR1022364
Subsystem of AGORA2 Parabacteroides merdae ERR1022364, a genome-scale metabolic model of Parabacteroides merdae ERR1022364, version 2.01. It holds 5 reactions and 20 genes.
Reactions are grouped by the subsystem they have in other AGORA2 strains.

reaction | equation | compartment | EC | gene rule | PMID
LACZ: b-galactosidase | H2O + Lactose -> D-Galactose + D-glucose | cytoplasm | 3.2.1.23 | ERR1022364.contigs.RAST.CDS.3524 or ERR1022364.contigs.RAST.CDS.3588 or ERR1022364.contigs.RAST.CDS.2561 or ERR1022364.contigs.RAST.CDS.2950 or ERR1022364.contigs.RAST.CDS.1962 or ERR1022364.contigs.RAST.CDS.2863 or ERR1022364.contigs.RAST.CDS.740 or ERR1022364.contigs.RAST.CDS.1666 or ERR1022364.contigs.RAST.CDS.3582 or ERR1022364.contigs.RAST.CDS.776 or ERR1022364.contigs.RAST.CDS.2808 or ERR1022364.contigs.RAST.CDS.2085 or ERR1022364.contigs.RAST.CDS.2861 or ERR1022364.contigs.RAST.CDS.2107 or ERR1022364.contigs.RAST.CDS.2853 or ERR1022364.contigs.RAST.CDS.3523 or ERR1022364.contigs.RAST.CDS.1094 or ERR1022364.contigs.RAST.CDS.1331 | -
GALK: Galactokinase | ATP + D-Galactose -> ADP + D-galactopyranose 1-phosphate + H+ | cytoplasm | 2.7.1.6 | ERR1022364.contigs.RAST.CDS.2777 | -
UGLT: UDPglucose-Hexose-1-Phosphate Uridylyltransferase | D-galactopyranose 1-phosphate + UDPglucose <-> D-Glucose 1-phosphate + UDP-D-galactose(2-) | cytoplasm | 2.7.7.12 | - | -
GALU: UTP-Glucose-1-Phosphate Uridylyltransferase | D-Glucose 1-phosphate + H+ + UTP <-> Diphosphate + UDPglucose | cytoplasm | 2.7.7.9 | - | -
UDPG4E: UDPglucose 4-Epimerase | UDPglucose <-> UDP-D-galactose(2-) | cytoplasm | 5.1.3.2 | ERR1022364.contigs.RAST.CDS.3560 | -